Organism: Geobacillus kaustophilus HTA426. Proteins placed by automatic annotation (unreviewed entries).

Member: epoxyqueuosine reductase (EC 1.17.99.6). Genes: queG (GK0482, Q5L2R3)
  epoxyqueuosine(34) in tRNA + AH2 = queuosine(34) in tRNA + A + H2O [RHEA:32159]

Pathway: tRNA-queuosine biosynthesis (trna modification) in Geobacillus kaustophilus HTA426.
